FAD biosynthesis in Bifidobacterium reuteri DSM 23975

Class: Cofactor biosynthesis. Proteins placed by automatic annotation (unreviewed entries).

Sub-pathway: FAD from FMN
Step 1 of 1: FAD synthase (EC 2.7.7.2); riboflavin kinase (EC 2.7.1.26). Genes: BREU_0648 (A0A087CZ27)
  FMN + ATP + H(+) = FAD + diphosphate [RHEA:17237]
  riboflavin + ATP = FMN + ADP + H(+) [RHEA:14357]
